Organism: Phaeovibrio sulfidiphilus. Proteins placed by automatic annotation (unreviewed entries).

Sub-pathway: 5-aminolevulinate from glycine
Step 1 of 1: 5-aminolevulinate synthase (EC 2.3.1.37). Genes: hemA (IHV25_07445, A0A8J6YMS4)
  succinyl-CoA + glycine + H(+) = 5-aminolevulinate + CO2 + CoA [RHEA:12921]

Sub-pathway: coproporphyrinogen-III from 5-aminolevulinate
Step 1 of 4: porphobilinogen synthase (EC 4.2.1.24). Genes: hemB (IHV25_08265, A0A8J6YNA1)
  2 5-aminolevulinate = porphobilinogen + 2 H2O + H(+) [RHEA:24064]
Step 2 of 4: hydroxymethylbilane synthase (EC 2.5.1.61). Genes: hemC (IHV25_03515, A0A8J7CVU6)
  4 porphobilinogen + H2O = hydroxymethylbilane + 4 NH4(+) [RHEA:13185]
Step 4 of 4: uroporphyrinogen decarboxylase (EC 4.1.1.37). Genes: hemE (IHV25_02860, A0A8J6YXW9)
  uroporphyrinogen III + 4 H(+) = coproporphyrinogen III + 4 CO2 [RHEA:19865]

Sub-pathway: protoporphyrinogen-IX from coproporphyrinogen-III (AdoMet route)
Step 1 of 1: coproporphyrinogen dehydrogenase (EC 1.3.98.3). Genes: hemN (IHV25_07675, A0A8J6YPY0)
  coproporphyrinogen III + 2 S-adenosyl-L-methionine = protoporphyrinogen IX + 2 5'-deoxyadenosine + 2 L-methionine + 2 CO2 [RHEA:15425]

Sub-pathway: protoporphyrin-IX from protoporphyrinogen-IX
Step 1 of 1. Genes: IHV25_02850 (A0A8J6YI07)
  protoporphyrinogen IX + 3 A = protoporphyrin IX + 3 AH2 [RHEA:62000]

Pathway: protoporphyrin-IX biosynthesis (porphyrin-containing compound metabolism) in Phaeovibrio sulfidiphilus.
